Sulfur relay system - Paraburkholderia edwinii
KEGG pathway pew04122
Organism: Paraburkholderia edwinii (Prokaryotes > Bacteria > Betaproteobacteria > Paraburkholderia)
The steps and any description are KEGG's general ones. This genome's genes are matched to them by orthology.
Class: Genetic Information Processing > Folding, sorting and degradation

## Interactions and regulation (reference wiring, genes placed by orthology)
  Key: -> activation, -| inhibition, => induced expression, =| repressed expression, --- binding, -+- dissociation, ..> indirect effect, -/- lost interaction, ... state change.
  KZJ38_14200 [iscS] -> KZJ38_35925 [TST]
  KZJ38_14200 [iscS] -> KZJ38_07975 [tusA]
  moaD --- moeB
  moaD -> moaE
  KZJ38_14200 [iscS] -> moeB

## Genes
  KZJ38_14200: IscS subfamily cysteine desulfurase [K04487; EC 2.8.1.7]
  KZJ38_35925: sulfurtransferase [K01011; EC 2.8.1.1, 2.8.1.2]
  KZJ38_07975: sulfurtransferase TusA family protein [K04085; EC 2.8.1.-]
  mnmA (KZJ38_04545): tRNA 2-thiouridine(34) synthase MnmA [K00566; EC 2.8.1.13]
  moaE (KZJ38_10020): molybdopterin synthase catalytic subunit MoaE [K03635; EC 2.8.1.12]
  moaA (KZJ38_06830): GTP 3',8-cyclase MoaA [K03639; EC 4.1.99.22]
  moaA (KZJ38_26285): GTP 3',8-cyclase MoaA [K03639; EC 4.1.99.22]
  moaD (KZJ38_10015): molybdopterin converting factor subunit 1 [K03636]
  moeB (KZJ38_21390): molybdopterin-synthase adenylyltransferase MoeB [K21029; EC 2.7.7.80]
  moaC (KZJ38_20265): cyclic pyranopterin monophosphate synthase MoaC [K03637; EC 4.6.1.17]
  mog (KZJ38_06610): molybdopterin adenylyltransferase [K03831; EC 2.7.7.75]
  thiS (KZJ38_03245): sulfur carrier protein ThiS [K03154]
